Amino acid metabolism > biosynthesis > aspartate family > aspartate-derived amino acids > bifunctional homoserine dehydrogenase and aspartate kinase
Solanum tuberosum, MapMan bin assignment (PLAZA 5.0)

Identifier: 4.1.2.2.4
Parent bin: Amino acid metabolism > biosynthesis > aspartate family > aspartate-derived amino acids

Genes assigned to this bin (1):
- LOC102605445 (bifunctional aspartokinase/homoserine dehydrogenase 1, chloroplastic-like)
